Protoheme biosynthesis in Novosphingobium sediminicola

Class: Porphyrin-containing compound metabolism. Proteins placed by automatic annotation (unreviewed entries).

Sub-pathway: protoheme from protoporphyrin-IX
Step 1 of 1: protoporphyrin ferrochelatase (EC 4.98.1.1); coproporphyrin ferrochelatase (EC 4.99.1.9). Genes: hemH (GGR38_001854, A0A7W6CJK3)
  heme b + 2 H(+) = protoporphyrin IX + Fe(2+) [RHEA:22584]
  Fe-coproporphyrin III + 2 H(+) = coproporphyrin III + Fe(2+) [RHEA:49572]
